Organism: Sedimentibacter zth1, genome GCF_017352195.1 (Tissierellia); 15 of 20 orthologous groups of one pathway present.

- PurF, Glutamine phosphoribosylpyrophosphate amidotransferase (COG0034; EC 2.4.2.14): JYG23_RS09795 (WP_207235496.1, 463 aa)
- PurD, Phosphoribosylamine-glycine ligase (COG0151; EC 6.3.4.13): JYG23_RS09810 (WP_207235499.1, 418 aa)
- PurN, Folate-dependent phosphoribosylglycinamide formyltransferase (COG0299; EC 2.1.2.2): JYG23_RS09805 (WP_207235498.1, 208 aa)
- PurL1, Phosphoribosylformylglycinamidine (FGAM) synthase, synthetase domain (COG0046; EC 6.3.5.3): JYG23_RS09780 (WP_207235493.1, 1253 aa)
- PurL2, Phosphoribosylformylglycinamidine (FGAM) synthase, glutamine amidotransferase domain (COG0047; EC 6.3.5.3): JYG23_RS09780 (WP_207235493.1, 1253 aa)
- PurM, Phosphoribosylaminoimidazole (AIR) synthetase (COG0150; EC 6.3.3.1): JYG23_RS09800 (WP_207235497.1, 346 aa)
- PurE, Phosphoribosylcarboxyaminoimidazole (NCAIR) mutase (COG0041; EC 5.4.99.18): JYG23_RS09785 (WP_207235494.1, 162 aa)
- PurC, Phosphoribosylaminoimidazole-succinocarboxamide (SAICAR) synthase (COG0152; EC 6.3.2.6): JYG23_RS09790 (WP_207235495.1, 234 aa)
- PurB, Adenylosuccinate lyase (COG0015; EC 4.3.2.2): JYG23_RS03395 (WP_207237089.1, 477 aa)
- PurH, Phosphoribosylaminoimidazolecarboxamide formyltransferase (AICAR transformylase) (COG0138; EC 2.1.2.3): JYG23_RS04100 (WP_207237271.1, 392 aa)
- PurO, Archaeal IMP cyclohydrolase (COG3363; EC 3.5.4.10): JYG23_RS04095 (WP_207237269.1, 237 aa)
- PurA, Adenylosuccinate synthase (COG0104; EC 6.3.4.4): JYG23_RS12005 (WP_207238022.1, 432 aa)
- GuaB, IMP dehydrogenase/GMP reductase (COG0516; EC 1.1.1.205): JYG23_RS12680 (WP_207236035.1, 496 aa)
- GuaA1, GMP synthase, glutamine amidotransferase domain (COG0518; EC 6.3.5.2): JYG23_RS12085 (WP_207235923.1, 510 aa)
- GuaA2, GMP synthase, PP-ATPase domain/subunit (COG0519; EC 6.3.5.2): JYG23_RS12085 (WP_207235923.1, 510 aa)
Not found in this genome: PurT (COG0027), PurU (COG0788), PurS (COG1828), PurK (COG0026), PurP (COG1759)

Pathway or system: Purine biosynthesis.
